# Nutrient uptake > metal homeostasis > iron > non-vascular plant-specific uptake > iron-uptake facilitator (FEA)

Organism: Chlamydomonas reinhardtii
Source: MapMan bin assignment (PLAZA 5.0)

Genes assigned to this bin (2):
- CHLRE_12g546550v5 (uncharacterized protein)
- CHLRE_12g546600v5 (uncharacterized protein)

Identifier: 25.4.2.3.3
Parent bin: Nutrient uptake > metal homeostasis > iron > non-vascular plant-specific uptake
